Corynebacterium silvaticum PO104/5

Carbohydrate-active enzymes of this genome, by CAZy family (locus or protein name [GenBank protein]).
Taxonomy ID: 2320431
Lineage: cellular organisms; Bacteria; Bacillati; Actinomycetota; Actinomycetes; Mycobacteriales; Corynebacteriaceae; Corynebacterium
Glycoside Hydrolases (GH) in 18 proteins; GlycosylTransferases (GT) in 23 proteins; Carbohydrate Esterases (CE) in 5 proteins; Carbohydrate-Binding Modules (CBM) in 2 proteins

GH3 (1): K1I38_10970 [UWH02175.1]
GH13 (2): K1I38_05120 [UWH03149.1]; K1I38_00330 [UWH02376.1]
GH15 (1): K1I38_11450 [UWH02253.1]
GH19 (2): K1I38_01045 [UWH03306.1]; K1I38_09880 [UWH03416.1]
GH25 (1): K1I38_00460 [UWH02394.1]
GH32 (1): K1I38_04760 [UWH03086.1]
GH33 (1): K1I38_02400 [UWH02701.1]
GH76 (1): K1I38_10575 [UWH02118.1]
GH77 (1): K1I38_08740 (MalQ) [UWH01830.1]
GH183 (1): K1I38_01395 [UWH02536.1]
GHnc (4): K1I38_03740 [UWH02925.1]; K1I38_04315 [UWH03014.1]; K1I38_03840 [UWH02944.1]; K1I38_04155 [UWH03343.1]
GT2 (4): K1I38_02995 [UWH02800.1]; K1I38_06055 [UWH03291.1]; K1I38_11100 [UWH02198.1]; K1I38_00720 [UWH02436.1]
GT4 (4): K1I38_04770 (GlgA) [UWH03088.1]; K1I38_06865 [UWH01539.1]; K1I38_08240 [UWH01751.1]; K1I38_01735 (MshA) [UWH02590.1]
GT20 (1): K1I38_10035 [UWH02026.1]
GT28 (1): K1I38_08125 (MurG) [UWH01729.1]
GT35 (1): K1I38_07895 [UWH01692.1]
GT39 (1): K1I38_04125 [UWH02987.1]
GT51 (2): K1I38_11480 [UWH02259.1]; K1I38_01415 [UWH02538.1]
GT53 (1): K1I38_00675 [UWH02429.1]
GT81 (1): K1I38_04740 [UWH03083.1]
GT85 (1): K1I38_00680 [UWH02430.1]
GT87 (2): K1I38_10360 [UWH02082.1]; K1I38_11300 [UWH02231.1]
GT89 (1): K1I38_11085 [UWH02195.1]
GT119 (1): K1I38_00255 [UWH02364.1]
GTnc (2): K1I38_01295 [UWH03310.1]; K1I38_06955 [UWH01547.1]
CE1 (2): K1I38_11080 [UWH02194.1]; K1I38_11070 [UWH02192.1]
CE9 (1): K1I38_11610 [UWH02280.1]
CE14 (2): K1I38_04370 (McA) [UWH03024.1]; K1I38_04675 (MshB) [UWH03070.1]
CBM48+GH13 (2): K1I38_05115 (GlgB) [UWH03148.1]; K1I38_07995 (GlgX) [UWH01708.1]